Pathway: cystinuria pathway
Species: Rattus rattus
Database: Rat Genome Database Pathway Ontology annotations
Description: An autosomal condition resulting from impaired epithelial transport of cystine and dibasic amino acids in the proximal renal tubule. It is further classified based on differences in the genetic basis of the disorder.
Identifier: PW:0002214
Synonyms: cystinuria disease pathway
Parent terms: is a inborn error of renal tubular transport pathway
Evidence codes: ISO sequence orthology

Genes annotated directly: ISO from SMPDB (30):
- Slc6a20 (solute carrier family 6 member 20)
- Atp1a1 (ATPase Na+/K+ transporting subunit alpha 1)
- Atp1b3 (ATPase Na+/K+ transporting subunit beta 3)
- Scnn1a (sodium channel epithelial 1 subunit alpha)
- Atp1b2 (ATPase Na+/K+ transporting subunit beta 2)
- Slc7a8 (solute carrier family 7 member 8)
- Slc7a6 (solute carrier family 7 member 6)
- Slc7a5 (solute carrier family 7 member 5)
- Atp1b1 (ATPase Na+/K+ transporting subunit beta 1)
- Atp1b4 (ATPase Na+/K+ transporting family member beta 4)
- Slc22a6 (solute carrier family 22 member 6)
- Slc1a1 (solute carrier family 1 member 1)
- Slc38a4 (solute carrier family 38 member 4)
- Slc7a9 (solute carrier family 7 member 9)
- Slc22a2 (solute carrier family 22 member 2)
- Scnn1g (sodium channel epithelial 1 subunit gamma)
- Slc3a2 (solute carrier family 3 member 2)
- Atp1a3 (ATPase Na+/K+ transporting subunit alpha 3)
- Slc3a1 (solute carrier family 3 member 1)
- Slc14a2 (solute carrier family 14 member 2)
- Aqp2 (aquaporin 2)
- Slc12a3 (solute carrier family 12 member 3)
- Scnn1b (sodium channel epithelial 1 subunit beta)
- Aqp3 (aquaporin 3 (Gill blood group))
- Nr3c2 (nuclear receptor subfamily 3 group C member 2)
- Slc12a1 (solute carrier family 12 member 1)
- Aqp1 (aquaporin 1 (Colton blood group))
- Slc12a6 (solute carrier family 12 member 6)
- Slc7a7 (solute carrier family 7 member 7)
- Fxyd2 (FXYD domain containing ion transport regulator 2)
